Gut microbiome atlas model msp_0834: Riboflavin metabolism
Organism: unclassified Dialister (metagenomic species pangenome msp_0834)
10 reactions.
The model file names no subsystems; reactions are grouped by the subsystem or pathway that their identifiers have in BiGG, VMH, KEGG or MetaCyc, so a group may be only a fragment of its pathway.

1. GTP 7,8-8,9-dihydrolase (pyrophosphate-forming) (rxn00300), EC 3.5.4.25
   3 H2O + GTP => PPi + Formate + H+ + 2,5-Diamino-6-(5'-phosphoribosylamino)-4-pyrimidineone  (cytosol)

2. 2,5-Diamino-6-hydroxy-4-(5-phosphoribosylamino)-pyrimidine (rxn02475), EC 3.5.4.26
   H2O + H+ + 2,5-Diamino-6-(5'-phosphoribosylamino)-4-pyrimidineone => NH3 + 5-Amino-6--5-phosphoribosylaminouracil  (cytosol)

3. 5-amino-6-(5-phosphoribitylamino)uracil:NADP+ 1'-oxidoreductase (rxn02474), EC 1.1.1.193
   NADPH + H+ + 5-Amino-6--5-phosphoribosylaminouracil => NADP + 5-Amino-6--5-phosphoribitylaminouracil  (cytosol)

4. pyrimidine phosphatase (rxn05039), EC 3.1.3.-
   H2O + 5-Amino-6--5-phosphoribitylaminouracil => Phosphate + H+ + 4--1-D-Ribitylamino-5-aminouracil  (cytosol)

5. 6,7-Dimethyl-8-(1-D-ribityl)lumazine:6,7-dimethyl-8-(1-D-ribityl) (rxn03080), EC 2.5.1.9
   4--1-D-Ribitylamino-5-aminouracil + 3-4-dihydroxy-2-butanone4-phosphate <=> 2 H2O + Phosphate + H+ + 6-7-Dimethyl-8--1-D-ribityllumazine  (cytosol)

6. 6,7-Dimethyl-8-(1-D-ribityl)lumazine:6,7-dimethyl-8-(1-D-ribityl) (rxn00048), EC 2.5.1.9
   2 6-7-Dimethyl-8--1-D-ribityllumazine => Riboflavin + 4--1-D-Ribitylamino-5-aminouracil  (cytosol)

7. ATP:riboflavin 5'-phosphotransferase (rxn00392), EC 2.7.1.26
   ATP + Riboflavin => ADP + FMN  (cytosol)

8. ATP:FMN adenylyltransferase (rxn00122), EC 2.7.7.2
   ATP + FMN => PPi + FAD  (cytosol)

9. Riboflavin-5-phosphate phosphohydrolase (acid optimum) (rxn00391), EC 3.1.3.2
   H2O + FMN => Phosphate + H+ + Riboflavin  (cytosol)

10. 3,4-Dihydroxy-2-butanone 4-phosphate synthase (rxn05040), EC 4.1.99.12
   D-Ribulose5-phosphate => Formate + H+ + 3-4-dihydroxy-2-butanone4-phosphate  (cytosol)